Ralstonia solanacearum IBSBF 2570

Carbohydrate-active enzymes of this genome, by CAZy family (locus or protein name [GenBank protein]).
Taxonomy ID: 305
Lineage: cellular organisms; Bacteria; Pseudomonadati; Pseudomonadota; Betaproteobacteria; Burkholderiales; Burkholderiaceae; Ralstonia; species complex; Ralstonia solanacearum
Glycoside Hydrolases (GH) in 49 proteins; GlycosylTransferases (GT) in 40 proteins; Polysaccharide Lyases (PL) in 2 proteins; Carbohydrate Esterases (CE) in 6 proteins; Carbohydrate-Binding Modules (CBM) in 13 proteins

GH3 (2): C2I38_11225 [AYB51988.2]; C2I38_12705 [QNT25644.1]
GH5 (2): C2I38_17130 [AYB53235.1]; C2I38_24305 [QNT25180.1]
GH6+CBM2 (1): C2I38_18280 [AYB54466.1]
GH13 (2): C2I38_17450 (TreY) [AYB53292.1]; C2I38_17475 (TreS) [QNT25941.1]
GH15 (1): C2I38_09170 [AYB51639.1]
GH23 (7): C2I38_05595 [AYB51007.1]; C2I38_13005 [AYB52299.2]; C2I38_03410 [AYB50609.1]; C2I38_16010 [AYB53109.2]; C2I38_11690 [AYB52077.1]; C2I38_26260 (fragment) [QNT25565.1]; C2I38_26255 (fragment) [QNT25564.1]
GH23+CBM50 (1): C2I38_07620 [AYB51365.1]
GH24 (3): C2I38_12130 [AYB52150.1]; C2I38_01350 [AYB50255.1]; C2I38_24595 [QNT25238.1]
GH28 (3): C2I38_08695 [AYB51553.1]; C2I38_22075 [AYB54063.1]; C2I38_21800 [AYB54014.1]
GH31 (1): C2I38_11145 [AYB51976.1]
GH32 (1): C2I38_22835 [AYB54188.1]
GH33 (1): C2I38_19970 [AYB53712.1]
GH37 (1): C2I38_17725 [AYB53337.1]
GH73 (1): C2I38_23275 (FlgJ) [AYB54261.1]
GH77 (1): C2I38_17455 (MalQ) [AYB53293.1]
GH88 (1): C2I38_22245 [AYB54532.1]
GH102 (1): C2I38_03075 [AYB50550.1]
GH103 (2): C2I38_20545 [AYB53807.1]; C2I38_11910 (MltB) [AYB52114.2]
GH104 (1): C2I38_26050 [QNT25520.1]
GH135 (1): C2I38_16515 [AYB54435.1]
GH166+CE21 (2): C2I38_05670 [AYB51021.1]; C2I38_01645 [AYB52934.1]
GH186 (3): C2I38_02105 [AYB50383.1]; C2I38_17590 [AYB53316.1]; C2I38_02910 [AYB50520.1]
GH191 (1): C2I38_05820 [AYB51045.2]
GHnc (3): C2I38_02965 [AYB50531.1]; C2I38_21840 [AYB54021.1]; C2I38_08810 (MltG) [AYB51576.1]
GHnc+GH13 (1): C2I38_17480 [AYB53297.2]
GT1 (2): C2I38_17795 [AYB53347.1]; C2I38_03895 [AYB50701.1]
GT2 (12): C2I38_02905 [AYB50519.1]; C2I38_09880 [AYB51757.1]; C2I38_23165 [AYB54242.1]; C2I38_13330 [AYB52357.2]; C2I38_13125 [AYB52319.2]; C2I38_13135 [AYB52320.2]; C2I38_06020 [AYB51084.1]; C2I38_06025 [AYB51085.1]; C2I38_14510 [AYB52564.2]; C2I38_06015 [AYB51083.1]; C2I38_027920 (PgaC) [QNT25928.1]; C2I38_027255 [QNT25762.1]
GT4 (5): C2I38_06605 [AYB52989.1]; C2I38_05695 [AYB51026.1]; C2I38_03900 [AYB50702.1]; C2I38_22375 [AYB54109.1]; C2I38_22355 [AYB54105.1]
GT5 (1): C2I38_17485 [AYB53298.1]
GT9 (3): C2I38_21035 (WaaC) [AYB53887.1]; C2I38_13105 (WaaC) [AYB52315.2]; C2I38_13725 (WaaF) [AYB52420.2]
GT19 (1): C2I38_09390 [AYB51673.1]
GT20 (2): C2I38_21410 [AYB53953.1]; C2I38_20570 (OtsA) [AYB53811.1]
GT28 (1): C2I38_03260 (MurG) [AYB50582.2]
GT30 (1): C2I38_13100 [AYB52314.2]
GT32 (1): C2I38_23160 [AYB54241.2]
GT41 (1): C2I38_17760 [AYB53341.1]
GT51 (2): C2I38_03605 (MtgA) [AYB50646.1]; C2I38_02555 [AYB50455.1]
GT83 (2): C2I38_09865 [AYB51754.1]; C2I38_20275 [AYB53764.2]
GT104 (1): C2I38_11215 [AYB51986.1]
GT119 (2): C2I38_03255 (FtsW) [AYB50581.1]; C2I38_16140 (RodA) [AYB52857.2]
GT121 (1): C2I38_13820 [AYB52438.2]
GT122 (1): C2I38_13130 [AYB53073.2]
GTnc (1): C2I38_25600 [QNT25435.1]
PL3 (1): C2I38_03610 [AYB50647.2]
PLnc (1): C2I38_22360 [AYB54106.1]
CE4 (1): C2I38_06435 [AYB51157.1]
CE4+GH153 (1): C2I38_027925 (PgaB) [QNT25929.1]
CE8 (1): C2I38_17000 [AYB53213.1]
CE11 (1): C2I38_03295 [AYB50588.1]
CBM32 (1): C2I38_17735 [AYB54455.1]
CBM32+CBM32 (1): C2I38_028080 [QNT25959.1]
CBM48+GH13 (3): C2I38_17465 (GlgX) [AYB53295.2]; C2I38_17460 (TreZ) [AYB53294.1]; C2I38_17470 (fragment) [AYB53296.2]
CBM50 (5): C2124_16060 [AYB52851.2]; C2I38_10500 [AYB51866.1]; C2I38_11180 [AYB51982.1]; C2I38_16110 [AYB52851.1]; C2I38_06395 [AYB51152.1]
CBM63 (1): C2I38_12475 [AYB52212.1]